Protein biosynthesis > organelle machinery > plastidial ribosome > large ribosomal subunit proteome > component psRPL34
Brachypodium distachyon, MapMan bin assignment (PLAZA 5.0)

Identifier: 17.7.2.1.29
Parent bin: Protein biosynthesis > organelle machinery > plastidial ribosome > large ribosomal subunit proteome

Genes assigned to this bin (2):
- LOC100840922 (50S ribosomal protein L34, chloroplastic)
- LOC100845574 (50S ribosomal protein L34, chloroplastic)
